A KEGG organism pathway
Organism: Gorilla gorilla gorilla (western lowland gorilla) (Eukaryotes > Animals > Mammals > Primates)
Derived from the reference map by orthology, which does not show that the pathway is active here.

Interactions and regulation (reference wiring, genes placed by orthology)
  BGC 945 inhibits TYMS.
  Plevitrexed (INN) inhibits TYMS.
  Talotrexin ammonium (USAN) inhibits DHFR/DHFR2.
  Trimetrexate (USAN/INN) inhibits DHFR/DHFR2.
  CHUK group (CHUK, IKBKB, IKBKG, 115932121 [IKBKG]) indirectly activates NFKB1/RELA.
  NFKB1/RELA induces expression of TNF, IL1B and IL6.

Genes
  DHFR (101124835): dihydrofolate reductase [K00287; EC 1.5.1.3]
  DHFR2 (101149577): LOW QUALITY PROTEIN: dihydrofolate reductase 2, mitochondrial [K00287; EC 1.5.1.3]
  MTR (101148736): methionine synthase isoform X5 [K00548; EC 2.1.1.13]
  TYMS (101148056): thymidylate synthase isoform X1 [K00560; EC 2.1.1.45]
  SHMT1 (101125073): serine hydroxymethyltransferase, cytosolic [K00600; EC 2.1.2.1]
  SHMT2 (101134424): serine hydroxymethyltransferase, mitochondrial isoform X2 [K00600; EC 2.1.2.1]
  ATIC (101139509): bifunctional purine biosynthesis protein PURH [K00602; EC 2.1.2.3, 3.5.4.10]
  GGH (101150735): gamma-glutamyl hydrolase [K01307; EC 3.4.19.9]
  FPGS (101143146): LOW QUALITY PROTEIN: folylpolyglutamate synthase, mitochondrial [K01930; EC 6.3.2.17]
  NFKB1 (101153465): nuclear factor NF-kappa-B p105 subunit isoform X1 [K02580]
  TNF (129534132): tumor necrosis factor [K03156]
  CHUK (101137405): inhibitor of nuclear factor kappa-B kinase subunit alpha isoform X1 [K04467; EC 2.7.11.10]
  IL1B (101130571): interleukin-1 beta [K04519]
  RELA (101150285): transcription factor p65 [K04735]
  IL6 (101151687): interleukin-6 isoform X1 [K05405]
  101130854: multidrug resistance-associated protein 1 [K05665; EC 7.6.2.3]
  115932928: LOW QUALITY PROTEIN: multidrug resistance-associated protein 1-like [K05665; EC 7.6.2.3]
  ABCC2 (101135234): canalicular multispecific organic anion transporter 1 [K05666]
  ABCC3 (101145190): canalicular multispecific organic anion transporter 2 [K05667]
  ABCC4 (101142224): multidrug resistance-associated protein 4 [K05673]
  ABCG2 (101141377): ATP-binding cassette sub-family G member 2 isoform X1 [K05681]
  IKBKB (101141659): inhibitor of nuclear factor kappa-B kinase subunit beta isoform X1 [K07209; EC 2.7.11.10]
  IKBKG (101145841): NF-kappa-B essential modulator isoform X1 [K07210]
  115932121: NF-kappa-B essential modulator-like [K07210]
  GART (101142154): trifunctional purine biosynthetic protein adenosine-3 [K11787; EC 6.3.4.13, 2.1.2.2, 6.3.3.1]
  FOLR2 (101123692): folate receptor [K13649]
  101152334: folate receptor [K13649]
  101152944: folate receptor [K13649]
  SLC19A1 (101152295): solute carrier family 19 (folate transporter), member 1 [K14609]
  SLC46A1 (101124330): MFS transporter, PCFT/HCP family, solute carrier family 46 (folate transporter), member 1 [K14613]
  MTHFR (101134157): methylenetetrahydrofolate reductase isoform X3 [K25004; EC 1.5.1.53]

The pathway described above: Antifolate resistance - Gorilla gorilla gorilla (western lowland gorilla)
KEGG pathway ggo01523
Class: Human Diseases > Drug resistance: antineoplastic
